Regulon: F511_19668 targets
Species: Dorcoceras hygrometricum
Database: PlantRegMap
Method: promoter motif matches that lie in conserved elements or pass the FunTFBS conservation filter

Targets with a functional binding site (FunTFBS) (37):
F511_10566, F511_23500, F511_41090, F511_23284, F511_16947, F511_22060, F511_00747, F511_00376, F511_39638, F511_12732, F511_05343, F511_26762, F511_23162, F511_17059, F511_38353, F511_13569, F511_34242, F511_00837, F511_06382, F511_38295, F511_25346, F511_01541, F511_09149, F511_05582, F511_27153,
F511_18393, F511_11086, F511_00375, F511_41304, F511_28259, F511_36951, F511_27656, F511_10909, F511_16257, F511_32728, F511_35958, F511_02544

Targets with a motif in a conserved element (112):
F511_00024 F511_00398 F511_01667 F511_02532 F511_03259 F511_03744 F511_03768 F511_04413 F511_04570 F511_04623 F511_04725 F511_05054 F511_05551 F511_06223 F511_06283 F511_06560 F511_06692 F511_06810 F511_07225 F511_07234 F511_07513 F511_08007 F511_08182 F511_08989 F511_09427
F511_09504 F511_09628 F511_10642 F511_10709 F511_11005 F511_11179 F511_12142 F511_12182 F511_12782 F511_13513 F511_14260 F511_14480 F511_14570 F511_14663 F511_14668 F511_14808 F511_15071 F511_15206 F511_15422 F511_15594 F511_15598 F511_15969 F511_16122 F511_16546 F511_16707
F511_17368 F511_17728 F511_17889 F511_18110 F511_18181 F511_18406 F511_19570 F511_19730 F511_20363 F511_21731 F511_22864 F511_22962 F511_23698 F511_23811 F511_24477 F511_24534 F511_24933 F511_25686 F511_27157 F511_27204 F511_27720 F511_27997 F511_28553 F511_29509 F511_30701
F511_30756 F511_30821 F511_31500 F511_31835 F511_32076 F511_32621 F511_32677 F511_32686 F511_32709 F511_32890 F511_33050 F511_33072 F511_33128 F511_33403 F511_33469 F511_34331 F511_34662 F511_34726 F511_35268 F511_35467 F511_35699 F511_36169 F511_36383 F511_36906 F511_37137
F511_37545 F511_38064 F511_38787 F511_39148 F511_39228 F511_39262 F511_39618 F511_39792 F511_41427 F511_41508 F511_41976 F511_41994
